# Glyoxylate and dicarboxylate metabolism - Hydractinia symbiolongicarpus
KEGG pathway hsy00630
Organism: Hydractinia symbiolongicarpus (Eukaryotes > Animals > other Eumetazoa > Cnidarians)
Derived from the reference map by orthology, which does not show that the pathway is active here.
Class: Metabolism > Carbohydrate metabolism

Propanoyl-CoA metabolism, propanoyl-CoA => succinyl-CoA (module M00741, complete in this genome):
Step 1: Propanoyl-CoA => (S)-Methylmalonyl-CoA. ATP + Propanoyl-CoA + HCO3- <=> ADP + Orthophosphate + (S)-Methylmalonyl-CoA (R01859, EC 6.4.1.3). Catalysed by propionyl-CoA carboxylase alpha subunit: 130636174; propionyl-CoA carboxylase beta subunit: 130636655.
Step 2: (S)-Methylmalonyl-CoA => (R)-Methylmalonyl-CoA. (R)-Methylmalonyl-CoA <=> (S)-Methylmalonyl-CoA (R02765, EC 5.1.99.1). Catalysed by methylmalonyl-CoA/ethylmalonyl-CoA epimerase: 130622243.
Step 3: (R)-Methylmalonyl-CoA <=> Succinyl-CoA (R00833, EC 5.4.99.2). Catalysed by methylmalonyl-CoA mutase: 130621587.

Photorespiration (module M00532, partly present):
Step 1: D-Ribulose 1,5-bisphosphate => 2-Phosphoglycolate + 3-Phospho-D-glycerate. Reaction R03140. No gene is listed for this step.
Step 2: 2-Phosphoglycolate => Glycolate. 2-Phosphoglycolate + H2O <=> Glycolate + Orthophosphate (R01334, EC 3.1.3.18). Catalysed by phosphoglycolate phosphatase: 130654781, 130654782.
Step 3: Glycolate + Oxygen <=> Glyoxylate + Hydrogen peroxide (R00475, EC 1.1.3.15). Catalysed by (S)-2-hydroxy-acid oxidase: 130656623, 130656629, 130656630, 130657737.
Step 4: Hydrogen peroxide => Oxygen. 2 Hydrogen peroxide <=> Oxygen + 2 H2O (R00009, EC 1.11.1.6). Catalysed by catalase: 130645595.
Step 5: From the product of step 3: Glyoxylate + L-Glutamate => 2-Oxoglutarate + Glycine. Glycine + 2-Oxoglutarate <=> Glyoxylate + L-Glutamate (R00372, EC 2.6.1.44). Catalysed by alanine-glyoxylate transaminase / (R)-3-amino-2-methylpropionate-pyruvate transaminase: 130613780.
Alternative to step 5: Glyoxylate => Glycine. L-Alanine + Glyoxylate <=> Pyruvate + Glycine (R00369, EC 2.6.1.44). Catalysed by alanine-glyoxylate transaminase / (R)-3-amino-2-methylpropionate-pyruvate transaminase: 130613780.
Step 6: Glycine => L-Serine. 5,10-Methylenetetrahydrofolate + Glycine + H2O <=> Tetrahydrofolate + L-Serine (R00945, EC 2.1.2.1). Catalysed by glycine hydroxymethyltransferase: 130622722, 130649529.
Step 7: L-Serine + Glyoxylate => Hydroxypyruvate + Glycine. Reaction R00588. No gene is listed for this step.
Step 8: Hydroxypyruvate => D-Glycerate. D-Glycerate + NAD+ <=> Hydroxypyruvate + NADH + H+ (R01388, EC 1.1.1.81). Catalysed by glyoxylate/hydroxypyruvate reductase: 130657452, 130657455. Alternatively: D-Glycerate + NADP+ <=> Hydroxypyruvate + NADPH + H+ (R01392, EC 1.1.1.79, 1.1.1.81). Catalysed by glyoxylate/hydroxypyruvate reductase: 130657452, 130657455.
Step 9: D-Glycerate => 3-Phospho-D-glycerate. Reaction R01514. No gene is listed for this step.
Step 10: From the product of step 7: Glycine => Ammonia. Glycine + Tetrahydrofolate + NAD+ <=> 5,10-Methylenetetrahydrofolate + Ammonia + CO2 + NADH + H+ (R01221, EC 1.4.1.27). Catalysed by glycine cleavage system P protein (glycine dehydrogenase): 130630229; dihydrolipoyl dehydrogenase: 130655751; glycine cleavage system T protein (aminomethyltransferase): 130626146; glycine cleavage system H protein: 130614707.

Glyoxylate cycle (module M00012, partly present):
Step 1: Acetyl-CoA + Oxaloacetate <=> Citrate. Citrate + CoA <=> Acetyl-CoA + H2O + Oxaloacetate (R00351, EC 2.3.3.1). Catalysed by citrate synthase: 130622180.
Step 2: Citrate <=> cis-Aconitate. Citrate <=> cis-Aconitate + H2O (R01325, EC 4.2.1.3). Catalysed by aconitate hydratase: 130648841, 130654990.
Step 3: cis-Aconitate <=> Isocitrate. Isocitrate <=> cis-Aconitate + H2O (R01900, EC 4.2.1.3). Catalysed by aconitate hydratase: 130648841, 130654990.
Step 4: Isocitrate => Glyoxylate. Reaction R00479. No gene is listed for this step.
Step 5: Acetyl-CoA + Glyoxylate <=> (S)-Malate. (S)-Malate + CoA <=> Acetyl-CoA + H2O + Glyoxylate (R00472, EC 2.3.3.9). Catalysed by malate synthase: 130623466.
Step 6: (S)-Malate <=> Oxaloacetate. (S)-Malate + NAD+ <=> Oxaloacetate + NADH + H+ (R00342, EC 1.1.1.37). Catalysed by malate dehydrogenase: 130657541; malate dehydrogenase: 130624336.

Further reactions:
Acetyl-CoA => Acetoacetyl-CoA. 2 Acetyl-CoA <=> CoA + Acetoacetyl-CoA (R00238, EC 2.3.1.9). Catalysed by acetyl-CoA C-acetyltransferase: 130644995, 130645625.
(2S)-Ethylmalonyl-CoA <=> (2R)-Ethylmalonyl-CoA (R09979, EC 5.1.99.1). Catalysed by methylmalonyl-CoA/ethylmalonyl-CoA epimerase: 130622243.
Glycolate <=> Glyoxylate. Glycolate + NADP+ <=> Glyoxylate + NADPH + H+ (R00465, EC 1.1.1.79). Catalysed by glyoxylate/hydroxypyruvate reductase: 130657452, 130657455.
L-Glutamate => L-Glutamine. ATP + L-Glutamate + Ammonia <=> ADP + Orthophosphate + L-Glutamine (R00253, EC 6.3.1.2). Catalysed by glutamine synthetase: 130639621, 130642601.
Hydroxypyruvate <=> 2-Hydroxy-3-oxopropanoate (R01394, EC 5.3.1.22). Catalysed by hydroxypyruvate isomerase: 130629510, 130629819.
D-Glycerate => 2-Phospho-D-glycerate. D-Glycerate + ATP <=> 2-Phospho-D-glycerate + ADP (R08572, EC 2.7.1.165). Catalysed by glycerate 2-kinase: 130621130.
Acetate => Acetyl-CoA. ATP + Acetate + CoA <=> AMP + Diphosphate + Acetyl-CoA (R00235, EC 6.2.1.1). Catalysed by acetyl-CoA synthetase: 130654262, 130656586.
4-Hydroxy-2-oxoglutarate <=> Pyruvate + Glyoxylate (R00470, EC 4.1.3.16). Catalysed by 4-hydroxy-2-oxoglutarate aldolase: 130644187, 130646181.
N-Formylderivatives => Formate. L-Formylkynurenine + H2O <=> Formate + L-Kynurenine (R01959, EC 3.5.1.9). Catalysed by arylformamidase: 130622112.

Modules complete in this genome:
Propanoyl-CoA metabolism, propanoyl-CoA => succinyl-CoA (M00741)
Glycine cleavage system (M00621)
